Phosphatidylglycerol biosynthesis in Gemmobacter aquatilis

Class: Phospholipid metabolism. Proteins placed by automatic annotation (unreviewed entries).

Sub-pathway: phosphatidylglycerol from CDP-diacylglycerol
Step 2 of 2: phosphatidylglycerophosphatase (EC 3.1.3.27). Genes: SAMN04488103_10587 (A0A1H8GKE2)
  a 1,2-diacyl-sn-glycero-3-phospho-(1'-sn-glycero-3'-phosphate) + H2O = a 1,2-diacyl-sn-glycero-3-phospho-(1'-sn-glycerol) + phosphate [RHEA:33751]
